Secondary metabolism > terpenoids > terpenoid synthesis > carotenoid metabolism > xanthophyll synthesis
Ostreococcus lucimarinus, MapMan bin assignment (Mercator4 X4, Ensembl Plants 39)

Identifier: 9.1.3.4.8
Parent bin: Secondary metabolism > terpenoids > terpenoid synthesis > carotenoid metabolism
Child terms with annotated genes: Secondary metabolism > terpenoids > terpenoid synthesis > carotenoid metabolism > xanthophyll synthesis > carotenoid beta ring hydroxylase (1); Secondary metabolism > terpenoids > terpenoid synthesis > carotenoid metabolism > xanthophyll synthesis > carotenoid epsilon ring hydroxylase (1); Secondary metabolism > terpenoids > terpenoid synthesis > carotenoid metabolism > xanthophyll synthesis > VDE violaxanthin de-epoxidase (1); Secondary metabolism > terpenoids > terpenoid synthesis > carotenoid metabolism > xanthophyll synthesis > ZEP zeaxanthin epoxidase (1); Secondary metabolism > terpenoids > terpenoid synthesis > carotenoid metabolism > xanthophyll synthesis > ABA4 neoxanthin synthase (2); Secondary metabolism > terpenoids > terpenoid synthesis > carotenoid metabolism > xanthophyll synthesis > NXD1 neoxanthin synthesis cofactor (1)

Secondary metabolism > terpenoids > terpenoid synthesis > carotenoid metabolism > xanthophyll synthesis > carotenoid beta ring hydroxylase (1):
- OSTLU_9013 (predicted protein)

Secondary metabolism > terpenoids > terpenoid synthesis > carotenoid metabolism > xanthophyll synthesis > carotenoid epsilon ring hydroxylase (1):
- OSTLU_33533 (predicted protein)

Secondary metabolism > terpenoids > terpenoid synthesis > carotenoid metabolism > xanthophyll synthesis > VDE violaxanthin de-epoxidase (1):
VDE

Secondary metabolism > terpenoids > terpenoid synthesis > carotenoid metabolism > xanthophyll synthesis > ZEP zeaxanthin epoxidase (1):
ZEP

Secondary metabolism > terpenoids > terpenoid synthesis > carotenoid metabolism > xanthophyll synthesis > ABA4 neoxanthin synthase (2):
- OSTLU_93971 (predicted protein)
- OSTLU_8856 (predicted protein)

Secondary metabolism > terpenoids > terpenoid synthesis > carotenoid metabolism > xanthophyll synthesis > NXD1 neoxanthin synthesis cofactor (1):
- OSTLU_28225 (predicted protein)
